Organism: Brachypodium distachyon
Source: MapMan bin assignment (PLAZA 5.0)

Genes assigned to this bin (1):
- LOC100841605 (ATP-dependent DNA helicase Q-like 4A)

MapMan bin: Cell cycle organisation > mitosis and meiosis > meiotic recombination > meiotic crossover > RTR Holliday junction dissolution complex > helicase component RecQ4A
Identifier: 13.3.5.5.3.1
Parent bin: Cell cycle organisation > mitosis and meiosis > meiotic recombination > meiotic crossover > RTR Holliday junction dissolution complex
